One subsystem of EMBL GEMs Treponema primitia ZAS 2, a genome-scale metabolic model of Treponema primitia ZAS 2: 3 reactions and 3 genes.
The model file names no subsystems; reactions are grouped by the subsystem or pathway that their identifiers have in BiGG, VMH, KEGG or MetaCyc, so a group may be only a fragment of its pathway.

- Myo-Inositol + Nicotinamide adenine dinucleotide -> H+ + Nicotinamide adenine dinucleotide - reduced + 2-Inosose in the cytosol. Inositol 2-dehydrogenase (EC 1.1.1.18), encoded by WP_015709427.1.
- Coenzyme A + Pyruvate + Ferredoxin (oxidized form 4:2) -> Acetyl-CoA + CO2 + H+ + Ferredoxin (reduced form 4:2) in the cytosol. Pyruvate synthase, encoded by WP_015708164.1.
- ATP + Phosphate + Pyruvate -> AMP + H+ + Phosphoenolpyruvate + Diphosphate in the cytosol. Pyruvate,phosphate dikinase. (EC 2.7.9.1), encoded by WP_081468652.1.

Genes: WP_015709427.1, WP_015708164.1, WP_081468652.1

Subsystem: Central Metabolism